MapMan bin: Lipid metabolism > glycerolipid biosynthesis > phosphatidate > plastidial phosphatidate biosynthesis
Species: Vaccinium macrocarpon
Database: MapMan bin assignment (PLAZA 5.0)
Identifier: 5.2.1.1
Parent bin: Lipid metabolism > glycerolipid biosynthesis > phosphatidate
Child terms with annotated genes: Lipid metabolism > glycerolipid biosynthesis > phosphatidate > plastidial phosphatidate biosynthesis > dihydroxyacetone phosphate reductase (SFD1) (1); Lipid metabolism > glycerolipid biosynthesis > phosphatidate > plastidial phosphatidate biosynthesis > glycerol-3-phosphate acyltransferase (ATS1) (1); Lipid metabolism > glycerolipid biosynthesis > phosphatidate > plastidial phosphatidate biosynthesis > lysophosphatidate acyltransferase (ATS2) (1)

Lipid metabolism > glycerolipid biosynthesis > phosphatidate > plastidial phosphatidate biosynthesis > dihydroxyacetone phosphate reductase (SFD1) (1):
vmacro06897

Lipid metabolism > glycerolipid biosynthesis > phosphatidate > plastidial phosphatidate biosynthesis > glycerol-3-phosphate acyltransferase (ATS1) (1):
vmacro00276

Lipid metabolism > glycerolipid biosynthesis > phosphatidate > plastidial phosphatidate biosynthesis > lysophosphatidate acyltransferase (ATS2) (1):
- vmacro16799
